Target: A0A8I6G5V3
Organism: Rattus norvegicus (translated from human by orthology)
Identifier: A0A8I6G5V3

Regulation collected from pathway and interaction resources:
Tp53 (Cellular tumor antigen p53) activates A0A8I6G5V3 [BioGRID, Cui2007, DIP, HINT, HPRD, InnateDB, IntAct, KEGG, Lit-BM-17, REACH, SPIKE, Wang; PMID 10202144, 10347217, 10438849, 10488081, 10570149, 10640350, 10681559, 10889512, 10980696, 11094089, 11351297, 11431470, 11572869, 11597128, 11697899, 11709713, 11713288, 11744695, 12381304, 12552135, 12612087, 12944468, 14499615, 15058298, 15122315, 15313915, 15358376, 15550400, 15604276, 1614537, 16152627, 16159876, 16215989, 16414131, 16579792, 16595680, 16624812, 16857591, 16866370, 16964247, 17363365, 17369817, 18061646, 18234963, 18511169, 18981217, 19071110, 19081178, 19160491, 19188367, 19223463, 19536869, 19568783, 19705844, 19857530, 19941302, 20591651, 20657550, 20660730, 20662736, 21071676, 21465263, 21478269, 21584881, 21726810, 21750659, 21986495, 22262183, 22318540, 22487680, 22524527, 22588298, 22920093, 22991965, 23609977, 23802716, 24314634, 24621507, 24643130, 25277184, 25312347, 25739118, 25954860, 26475964, 27308622, 27543608, 27893708, 27905468, 28542145, 29487367, 29670376, 30005830, 30109812, 30464405, 30679555, 31177307, 31652301, 31968249, 32066565, 32427887, 32528731, 32894144, 33020477, 33061576, 33650658, 33765973, 34562520, 34992144, 35371302, 37454155, 7686617, 7689721, 8058315, 8875929, 888800001158, 9223638, 9824166, 10321734, 10608892, 11070080, 11223036, 11278372, 12529318, 16432196, 17080083, 17438265, 17470788, 18172499, 18316739, 19234109, 19255450, 20173098, 21857681, 24207125, 24667498, 7926727, 9529249, 10196247, 10435614, 10561590, 10562557, 10706102, 10722742, 10734067, 10766163, 10781812, 11046142, 11178989, 11284721, 11285227, 11486026, 11713287, 11925449, 12426395, 12690203, 12915590, 14517261, 14596917, 14671306, 14704432, 14741215, 15001357, 15013777, 15144954, 15154850, 15242646, 15247280, 15280377, 15469934, 15558054, 15577914, 15824742, 15848166, 15908921, 15933712, 15950904, 16173922, 16212962, 16338390, 16678796, 16751805, 16845383, 16870621, 17139261, 17159902, 17234751, 17268548, 17290220, 17301054, 17302414, 17310983, 17347673, 17525743, 17666403, 17848574, 17875722, 17989425, 18264029, 18309296, 18467333, 18485870, 18665269, 19042971, 19098711, 19166840, 19303885, 19305137, 19357310, 19411066, 19483087, 19597489, 19656744, 19805293, 19816404, 20124408, 20174603, 20235143, 20484049, 20588255, 20591429, 20639885, 20694676, 20705607, 20708156, 20837658, 20847049, 21060154, 21075307, 21084285, 21084564, 21088494, 21132010, 21170087, 21471462, 21572037, 21887275, 21965653, 22032989, 22085928, 22103682, 22124327, 22157679, 22301280, 22331460, 22444248, 22474335, 22510990, 22575647, 22653443, 22659184, 22745160, 22807444, 22819825, 22916255, 22975381, 23134341, 23150668, 23252402, 23370271, 23572512, 23671280, 23776060, 23826318, 23897459, 24127580, 24240685, 24413661, 24488098, 24567357, 24659749, 24842904, 24980433, 25103245, 25313037, 25362358, 25384516, 25464845, 25543083, 25624478, 25637791, 26001071, 26238070, 26578655, 26720344, 26883110, 27106262, 27215386, 27249653, 27811966, 27856536, 28082682, 28362432, 28394340, 28553961, 28605833, 29121928, 29269425, 29524278, 29549180, 29997244, 30097011, 30244831, 30832340, 30879903, 31066983, 31092600, 31796886, 31903119, 32807901, 32904724, 33503543, 33579943, 33961781, 34408321, 34591612, 34591642, 34650049, 35025136, 35044719, 35165289, 35674210, 35992795, 36865087, 9131587, 9271120, 9363941, 9450543, 12842086, 12867035, 17879958, 17936559, 18451149, 18815136, 9278461, 19901969, 21988832, 25241761, 35512704, 10827196, 11384992, 11562347, 11714701, 11839577, 12167711, 12208736, 12620407, 12897156, 14559824, 14612427, 14702041, 15053879, 15064742, 15094782, 15210108, 15295102, 15308643, 15542844, 16023600, 16055726, 16107876, 16861890, 16905769, 17056014, 17098746, 17116689, 17297477, 17318220, 17380154, 17426254, 17591690, 17616658, 17908790, 18223694, 18332869, 18541670, 18566590, 18604177, 18813780, 19033382, 19106616, 19332559, 19411846, 19590512, 19837670, 20080206, 20234175, 20395212, 20542919, 20570896, 20659896, 20959462, 21098709, 21149449, 21261729, 21268072, 21316347, 21317885, 21454483, 21561866, 21925390, 22083959, 22084066, 22227409, 22266850, 22266868, 22374672, 22389628, 22391559, 22411991, 22525275, 22737255, 22912717, 22914926, 22948151, 23169665, 23201157, 23246961, 23261415, 23318437, 23402884, 23443559, 23483203, 23728348, 23776465, 23880345, 23946421, 24200963, 24361594, 24462112, 24926618, 24998844, 25156994, 25168242, 25283148, 25417702, 25512388, 25609649, 26186194, 26203195, 26350565, 26540344, 26556313, 26673821, 26876197, 26882543, 26908445, 27031960, 27129163, 27282385, 27336364, 27462439, 27807478, 28223335, 9582019, 9724739, 22975685, 11328884, 15838523, 20624280, 9260156, 16713569]
A6J4J4 inhibits (majority of sources) or activates A0A8I6G5V3 [ACSN, BEL-Large-Corpus, HINT, HPRD, HPRD-phos, NCI-PID, NetworKIN, PhosphoPoint, PhosphoSite, REACH, RLIMS-P, Reactome, SIGNOR, SPIKE, Sparser, Wang, iPTMnet, phosphoELM; PMID 11331603, 11877377, 12607003, 15140942, 15459660, 15964794, 16163361, 17303408, 19788416, 23847781, 22976441, 27462439, 17570479, 14654783, 32350255, 10611322, 11677656, 11927276, 12383858, 15865937, 17936559, 18265945, 19816404, 19929178, 20514355, 20651945, 21556066, 21859827, 22264782, 22264786, 22624716, 22649771, 23002429, 23150762, 23277204, 23386996, 23405218, 23708100, 24534650, 25201202, 25247188, 25982797, 26416444, 26525204, 27177180, 27258263, 27568562, 27956626, 28050229, 28690977, 29290977, 30828720, 31519161, 31921839, 32453417, 32477121, 32947864, 33396576, 33664771, 33924934]
Mdm4 (Protein Mdm4) activates or inhibits A0A8I6G5V3 [BioGRID, HINT, HPRD, IntAct, KEGG, Lit-BM-17, REACH, SIGNOR, SPIKE, Wang; PMID 11606419, 12483531, 12860999, 18219319, 24813712, 27621617, 32300648, 34551723, 10218570, 10608892, 12393902, 15604276, 17159902, 17301054, 17616658, 18566590, 19619542, 19683495, 19838211, 20473904, 20705607, 22266850, 22902369, 24755078, 25384516, 25659040, 26720344, 27215386, 27617579, 27777309, 28553961, 29262653, 29524278, 33961781, 35150860, 35992795, 21988832, 22493164, 10827196, 12370303, 12874296, 16055726, 16227609, 20484049, 20724842, 21925390, 22120712, 23028042, 23671280, 23946421, 25105592, 25512388, 25703327, 25809483, 25825738, 26001071, 26359458, 26993775, 17145710]
Ube2d2 (Ubiquitin-conjugating enzyme E2 D2) acts on A0A8I6G5V3 [ACSN, HINT; PMID 10721693, 10722742, 12820959, 15147722, 15169778, 15340381, 18006823, 19440234, 19459846, 10562557, 11713287, 11724934, 14517261, 14769800, 15280377, 15950904, 16338390, 17159902, 17349959, 18451149, 18632619, 18665269, 19219073, 19372219, 19619542, 19816404, 20705607, 20874444, 21084285, 21965653, 22157679, 22301280, 22902369, 22989009, 23652204, 23695783, 23871895, 24127580, 24567357, 24980433, 26025930, 27249653, 28553961, 29057323, 29269425, 30017913, 32350255, 33450248, 34408321, 35025136, 35944929, 36114200, 36865087]
Ube2d1 acts on A0A8I6G5V3 [ACSN, HINT, Lit-BM-17, Wang; PMID 10721693, 10722742, 12820959, 15147722, 15169778, 15340381, 18006823, 19440234, 19459846, 12646252, 12690203, 14671306, 15001357, 15013777, 15242646, 15280377, 17170710, 17301054, 17848574, 18632619, 19032150, 19240029, 19247369, 19597489, 19805293, 19965871, 20124408, 20173098, 20694676, 21157430, 21887275, 22124327, 22331460, 22916255, 23150668, 23671280, 24980433, 25543083, 25624478, 25888903, 27106262, 27903893, 28362432, 30017913, 30244831, 31337857, 31796886, 34634443, 9450543]
Cdkn2b (Cyclin-dependent kinase 4 inhibitor B) inhibits A0A8I6G5V3 [ACSN, BioGRID, Cui2007, HINT, HPRD, IntAct, KEGG, KEGG-MEDICUS, Lit-BM-17, SIGNOR, SPIKE, Wang; PMID 15856024, 17158541, 10801444, 10822382, 10871849, 12630860, 18418067, 21133853, 9529248, 11223036, 12085228, 12582152, 15355988, 16173922, 17909018, 18583933, 19049976, 19166854, 20713054, 9529249, 9724636, 12740913, 12167711, 14612427, 16107876, 17116689, 17426254, 18467333, 18541670, 18813780, 20395212, 22120712, 24769896, 25809483, 9653180, 23416275, 12209154, 16915296]
Rpl11 inhibits A0A8I6G5V3 [BioGRID, HINT, HPRD, IntAct, Lit-BM-17, SPIKE, Wang; PMID 19713960, 21804542, 23507139, 30862720, 35205710, 36525936, 12842086, 14612427, 15308643, 17110929, 17310983, 17373842, 21399665, 21903592, 26220995, 33961781, 37291423, 21988832, 15314173, 15314174, 16803902, 17116689, 17242401, 18426907, 18560357, 20547751, 20554519, 21097889, 23169665, 23728348, 23776465, 26908445, 27856536, 19796927]
Ube2d3 acts on A0A8I6G5V3 [ACSN, HINT; PMID 10721693, 10722742, 12820959, 15147722, 15169778, 15340381, 18006823, 19440234, 19459846, 11486026, 15280377, 15546622, 19656744, 19683495, 20453884, 20484049, 21060154, 21572037, 21965653, 22032989, 23695783, 24167073, 24842904, 24980433, 28605833, 30017913, 30097011, 30244831, 31092600, 32904724, 34272277, 35992795]
Akt1 (RAC-alpha serine/threonine-protein kinase) activates A0A8I6G5V3 [ACSN, BioGRID, Cui2007, ELM, HINT, HPRD, HPRD-phos, InnateDB, IntAct, Lit-BM-17, NCI-PID, NetworKIN, PhosphoPoint, PhosphoSite, REACH, Reactome, SIGNOR, SPIKE, Sparser, Wang, iPTMnet, phosphoELM; PMID 10217147, 11154281, 11463845, 11715018, 11756412, 11923280, 15140942, 15169778, 15574337, 16680151, 17646672, 17680028, 19216069, 20214616, 20398329, 20452955, 9829964, 15527798, 11504915, 12145204, 19166854, 20856200, 19664995, 23397142, 25241761, 17570479, 18332867, 21930127, 25209720, 29311840]
Abl1 inhibits (majority of sources) or activates A0A8I6G5V3 [BEL-Large-Corpus, HINT, HPRD, HPRD-phos, NCI-PID, PhosphoPoint, PhosphoSite, REACH, RLIMS-P, SIGNOR, SPIKE, SignaLink3, Sparser, Wang, iPTMnet, phosphoELM; PMID 12110584, 16702947, 25624478, 14757045, 15212693, 15865930, 15865937, 19738896, 19929178, 20651945, 21081495, 22352870, 25973395, 27626309, 27956626, 28690977, 29065514, 32350255, 32477121, 20841568, 23331499]
Usp7 activates A0A8I6G5V3 [BioGRID, DIP, ELM, HINT, HPRD, IntAct, LMPID, Lit-BM-17, SIGNOR, SPIKE, Wang; PMID 28406480, 29236775, 16402859, 16474402, 22056774, 20713061, 20816748, 15916963, 16845383, 17936559, 18566590, 27452404, 28196907, 34799561, 16943424, 17380154, 24462112, 26238070, 26460617, 16082221, 17145710]
Atr inhibits A0A8I6G5V3 [ACSN, NCI-PID, PhosphoPoint, PhosphoSite, REACH, RLIMS-P, SIGNOR, Sparser, Wang, iPTMnet, phosphoELM; PMID 11877377, 15459660, 15798197, 17102137, 17116885, 17296725, 17384638, 17582221, 18677104, 19282663, 19622404, 19788416, 19793801, 14654783, 20651945, 28126523]
Csnk1d (Casein kinase I isoform delta) inhibits A0A8I6G5V3 [ELM, HINT, HPRD, IntAct, PhosphoNetworks, PhosphoSite, SIGNOR, iPTMnet, phosphoELM; PMID 20708156, 16870621, 15610030, 16055726, 11850850, 15024078, 15688025, 15703839, 19008219, 19630168, 26294215, 27617579, 28049764, 33618712, 12167711]
A6IUK8 activates A0A8I6G5V3 [BioGRID, DIP, HINT, HPRD, Lit-BM-17, Wang; PMID 10321734, 19218448, 10207051, 10435614, 10469568, 21088494, 25301064, 25591003, 26025930, 11223036, 18499675, 20588255, 21261729, 25417702]
Ube2k acts on A0A8I6G5V3 [ACSN, HINT, Lit-BM-17; PMID 10721693, 10722742, 12820959, 15147722, 15169778, 15340381, 18006823, 19440234, 19459846, 15280377, 21965653, 23933584, 30017913]
Ube2e2 acts on A0A8I6G5V3 [ACSN, HINT; PMID 10721693, 10722742, 12820959, 15147722, 15169778, 15340381, 18006823, 19440234, 19459846, 21965653, 24980433, 30017913]
Ube2l3 acts on A0A8I6G5V3 [ACSN, HINT; PMID 10721693, 10722742, 12820959, 15147722, 15169778, 15340381, 18006823, 19440234, 19459846, 16714300, 24980433, 30017913]
Akt3 activates A0A8I6G5V3 [ACSN, KEGG, Reactome, Wang; PMID 10217147, 11463845, 11756412, 16680151, 17646672, 17680028, 19216069, 20214616, 20398329, 20452955, 9829964]
Arrb2 (Beta-arrestin-2) activates A0A8I6G5V3 [HINT, HPRD, IntAct, Lit-BM-17, SIGNOR, SPIKE; PMID 11588219, 17984062, 12488444, 12538596, 21988832, 15878855, 18544533, 21081496, 21389118, 21466165, 26545496]
Chmp2a acts on A0A8I6G5V3 [ACSN, HINT; PMID 10721693, 10722742, 12820959, 15147722, 15169778, 15340381, 18006823, 19440234, 19459846, 15242646, 25624478]
Numb inhibits A0A8I6G5V3 [BioGRID, DIP, HINT, HPRD, IntAct, Lit-BM-17, SIGNOR; PMID 22337874, 31451549, 18172499, 12646252, 16678796, 29269425, 9632782, 23252402, 27106262, 28223335, 20940030]
Arrb1 activates (majority of sources) or inhibits A0A8I6G5V3 [HINT, IntAct, Lit-BM-17, SignaLink3; PMID 11588219, 19879840, 21857681, 12538596, 15878855, 18544533, 21081496, 21466165, 17303558, 23331499]
Rb1 (Retinoblastoma-associated protein) inhibits A0A8I6G5V3 [BioGRID, HINT, HPRD, IntAct, SPIKE, Wang; PMID 10078201, 21990374, 33185004, 11433299, 15577944, 16374512, 20871633, 25703327, 7791904, 9003773]
Ube2a acts on A0A8I6G5V3 [ACSN, HPRD; PMID 10721693, 10722742, 12820959, 15147722, 15169778, 15340381, 18006823, 19440234, 19459846, 12640129]
Ube2h acts on A0A8I6G5V3 [ACSN, BioGRID; PMID 10721693, 10722742, 12820959, 15147722, 15169778, 15340381, 18006823, 19440234, 19459846, 35524581]
A6HPB6 activates A0A8I6G5V3 [PhosphoNetworks, PhosphoSite, REACH, SIGNOR, Sparser, Wang, iPTMnet; PMID 11504915, 11715018, 11923280, 11960368, 18467333, 22349818, 23132866, 28196907, 28007610]
Daxx activates A0A8I6G5V3 [DIP, HINT, HPRD, IntAct, Lit-BM-17, SIGNOR, SPIKE, Wang; PMID 21134643, 15364927, 16845383, 18566590, 18583933, 20195357, 23038753, 23405218, 17145710]
Ube2i (SUMO-conjugating enzyme UBC9) activates A0A8I6G5V3 [ACSN, Wang; PMID 10721693, 10722742, 12820959, 15147722, 15169778, 15340381, 18006823, 19440234, 19459846]
Rps27a (Ubiquitin-ribosomal protein eS31 fusion protein) acts on A0A8I6G5V3 [BioGRID, DIP, DOMINO, HINT, Lit-BM-17, REACH; PMID 34166715, 19805293, 22056774, 17290220, 21561866, 32350255, 21988832, 28928040]
Csnk2a1 (Casein kinase II subunit alpha) acts on A0A8I6G5V3 [BioGRID, HINT, PhosphoSite, iPTMnet, phosphoELM; PMID 16335531, 10561590, 11284721, 12167711, 12383858, 19833129, 21990374]
Igf1r (Insulin-like growth factor 1 receptor) acts on A0A8I6G5V3 [BioGRID, HINT, HPRD, Lit-BM-17, PhosphoPoint; PMID 28092675, 36042202, 18632619, 20195357, 12821780, 19165858, 25241761]
Plk1 activates A0A8I6G5V3 [IntAct, PhosphoSite, REACH, RLIMS-P, SIGNOR, SPIKE, Sparser, Wang, iPTMnet, phosphoELM; PMID 19833129, 12383858, 23948487, 24265276, 26754547, 26900800, 30862113]
Kat2b activates A0A8I6G5V3 [HINT, HPRD, Wang; PMID 12068014, 14769800, 21060154, 21209460, 28286521, 32404984]
Casp3 (Caspase-3) activates A0A8I6G5V3 [BioGRID, HINT, HPRD, Lit-BM-17, Wang; PMID 9840926, 21726810, 24842904, 9278461, 25241761]
Prkdc activates A0A8I6G5V3 [NetworKIN, Sparser, Wang; PMID 17570479, 10721693, 22444248, 32477121, 33924934]
Src (Proto-oncogene tyrosine-protein kinase Src) acts on A0A8I6G5V3 [PhosphoSite, REACH, Sparser, iPTMnet; PMID 25624478, 29262653, 29331584, 33557090, 33670160]
Twist1 activates A0A8I6G5V3 [ACSN, SPIKE; PMID 15140942, 15574337, 15640618, 19336515, 15545268]
F7FJ32 acts on A0A8I6G5V3 [PhosphoSite, REACH, Reactome, Sparser, dbPTM, iPTMnet; PMID 23317821, 32728395, 19690332, 19756449]
A0A0G2K8L3 inhibits (majority of sources) or activates A0A8I6G5V3 [HINT, HPRD, IntAct, PhosphoNetworks, PhosphoPoint, SPIKE, Wang; PMID 15862297, 16943424, 10710310]
Csk (Tyrosine-protein kinase CSK) activates A0A8I6G5V3 [REACH, SIGNOR, Sparser; PMID 25624478, 33557090, 33670160]
F8WG62 activates A0A8I6G5V3 [BioGRID, HINT, InnateDB, SPIKE; PMID 19249676, 23092970, 16360036]
LOC100359916 activates A0A8I6G5V3 [BioGRID, HINT, InnateDB, SPIKE; PMID 19249676, 23092970, 16360036]
Mapkapk2 activates A0A8I6G5V3 [BioGRID, HINT, HPRD, PhosphoPoint, PhosphoSite, REACH, SIGNOR, Sparser, Wang, iPTMnet, phosphoELM; PMID 15688025, 34272277, 19738896]
Ppm1d activates (majority of sources) or inhibits A0A8I6G5V3 [DEPOD, HPRD, NCI-PID, REACH, SIGNOR, SPIKE, Wang; PMID 17936559, 18265945, 17939684]
Psmd10 inhibits A0A8I6G5V3 [HINT, HPRD, Wang; PMID 16023600, 17904523, 18332869]
Taf1 activates A0A8I6G5V3 [BioGRID, HPRD, PhosphoPoint, SPIKE, Wang; PMID 17237821, 9388200, 16713569]
A6HRH7 activates A0A8I6G5V3 [BioGRID, HPRD, Lit-BM-17, Wang; PMID 15632057, 10906133]
Cops5 activates A0A8I6G5V3 [HPRD, SPIKE; PMID 17879958, 18926707]
Dapk3 (Death-associated protein kinase 3) activates A0A8I6G5V3 [HPRD, PhosphoPoint, PhosphoSite, RLIMS-P, SIGNOR, iPTMnet, phosphoELM; PMID 11504915, 15001356]
Gsk3b activates A0A8I6G5V3 [SPIKE, phosphoELM; PMID 16055726, 18505846]
Pim1 (Serine/threonine-protein kinase pim-1) activates A0A8I6G5V3 [HINT, HPRD, PhosphoSite, SIGNOR, SPIKE, iPTMnet, phosphoELM; PMID 18467333, 19166854]
Rps6kb1 (Ribosomal protein S6 kinase beta-1) inhibits (majority of sources) or activates A0A8I6G5V3 [PhosphoNetworks, REACH, SPIKE, Wang; PMID 32843616, 20657550]
Tsg101 (Tumor susceptibility gene 101 protein) inhibits A0A8I6G5V3 [BioGRID, HPRD, Wang; PMID 11172000, 17060450]
A0A8I6AJT7 activates A0A8I6G5V3 [HPRD, Wang; PMID 12393906]
A0A8I6GCP2 activates A0A8I6G5V3 [PhosphoNetworks, SPIKE, Wang; PMID 19759023]
A6HNS0 inhibits A0A8I6G5V3 [SIGNOR; PMID 26882543]
A6HSS3 activates A0A8I6G5V3 [SPIKE; PMID 17226766]
A6IYD8 inhibits A0A8I6G5V3 [Cui2007, Lit-BM-17, Wang; PMID 24361594]
A6J4P3 inhibits A0A8I6G5V3 [SIGNOR; PMID 31138683]
A6KKA6 inhibits A0A8I6G5V3 [SIGNOR; PMID 17297477]
Alk acts on A0A8I6G5V3 [PhosphoPoint, SPIKE; PMID 17145710]
Btk inhibits (majority of sources) or activates A0A8I6G5V3 [SIGNOR, Wang; PMID 29290977]
Ccng1 (Cyclin-G1) activates A0A8I6G5V3 [HPRD, Wang; PMID 12556559]
Cdk2 inhibits A0A8I6G5V3 [KEGG, Wang, phosphoELM; PMID 11359766]
Chka inhibits A0A8I6G5V3 [SIGNOR; PMID 20708156]
Elavl1 (ELAV-like protein 1) activates A0A8I6G5V3 [SPIKE; PMID 19884656]
Erbb4 inhibits (majority of sources) or activates A0A8I6G5V3 [NCI-PID, SPIKE, Wang; PMID 15985438]
Fbxo31 (F-box only protein 31) inhibits A0A8I6G5V3 [SIGNOR; PMID 29343641]
Mnda inhibits A0A8I6G5V3 [SIGNOR; PMID 16479015]
Nedd4 activates A0A8I6G5V3 [SIGNOR; PMID 25088038]
Nup214 activates A0A8I6G5V3 [Sparser, Wang; PMID 24240108]
Pdxp inhibits A0A8I6G5V3 [SIGNOR; PMID 33414453]
Pim2 acts on A0A8I6G5V3 [SPIKE, iPTMnet; PMID 19166854]
Ppp1ca (Serine/threonine-protein phosphatase PP1-alpha catalytic subunit) activates A0A8I6G5V3 [SIGNOR; PMID 23277204]
Ppp1cb (Serine/threonine-protein phosphatase PP1-beta catalytic subunit) activates A0A8I6G5V3 [SIGNOR; PMID 23277204]
Ppp1cc (Serine/threonine-protein phosphatase PP1-gamma catalytic subunit) activates A0A8I6G5V3 [SIGNOR; PMID 23277204]
Ppp2ca (Serine/threonine-protein phosphatase 2A catalytic subunit alpha isoform) activates A0A8I6G5V3 [DEPOD, SIGNOR, Wang; PMID 11983168]
Ppp2cal1 activates A0A8I6G5V3 [DEPOD, SIGNOR, Wang; PMID 11983168]
Ppp2cb (Serine/threonine-protein phosphatase 2A catalytic subunit beta isoform) activates A0A8I6G5V3 [DEPOD, SIGNOR; PMID 11983168]
Rassf1 inhibits A0A8I6G5V3 [HPRD, SPIKE, Wang; PMID 18566590]
Rfwd3 activates A0A8I6G5V3 [DIP, SIGNOR; PMID 20173098]
Rps6ka2 inhibits (majority of sources) or activates A0A8I6G5V3 [PhosphoNetworks, SPIKE, Wang; PMID 16621805]
S100a4 (Protein S100-A4) inhibits A0A8I6G5V3 [IntAct, KEGG, Lit-BM-17; PMID 20591429]
Tp63 (Tumor protein 63) activates A0A8I6G5V3 [BioGRID, SPIKE, Wang; PMID 20571051]
Trim13 (E3 ubiquitin-protein ligase TRIM13) inhibits A0A8I6G5V3 [SIGNOR; PMID 21333377]
Trim28 (Transcription intermediary factor 1-beta) activates A0A8I6G5V3 [SIGNOR, SPIKE, Wang; PMID 16107876]
Ttk activates A0A8I6G5V3 [RLIMS-P, SIGNOR; PMID 26531827]
Uimc1 activates A0A8I6G5V3 [SPIKE; PMID 19433585]
Signalling regulators without a cited paper, each activates A0A8I6G5V3: A6HQ28, A6IH00, Acvr1, Clk2, Nek3, Pdpk1, Pnck, Prkaa2, Prkci, Rps6ka4, Srpk1, Srpk2, Stk38, Tnni3k [PhosphoNetworks, Wang]; A6J6S3, A6J711, Cdk5, D4A5V8, Dyrk2, Mapk1, Mapkapk5, Npr2, Nup210, Nup62, Pias2, Ptpa, Rangap1, Ssrp1, Tgfb1, Tgfbr2, Trex1, Wee1 [Wang]; Abcc1 [KEGG]; Psmb6, Psmb6l1 [Cui2007, Wang]
Signalling regulators without a cited paper, each inhibits A0A8I6G5V3: A6KID6, Ccna2, Nr4a1, Rbl1, Senp8, Ubxn6 [Wang]; Lum [KEGG]
Signalling regulators without a cited paper, each acts on A0A8I6G5V3: Pdk1 [HPRD, PhosphoSite, phosphoELM]; Sgk2, Sgk3 [PhosphoSite]
Tp53 (Cellular tumor antigen p53) induces transcription of A0A8I6G5V3 [DoRothEA-A, DoRothEA-reviews, ExTRI, GEREDB, HOCOMOCO, HTRI, HTRIdb, IntAct, KEGG, NTNU.Curated, PAZAR, ReMap, RegNetwork, SIGNOR, TFactS, TRED, TRRUST, DoRothEA confidence A; PMID 10065155, 10072445, 10208414, 10321740, 10348346, 10469568, 10562557, 10566557, 10688649, 10718212, 10777217, 10788589, 10856296, 10871862, 10891494, 10914734, 10949923, 11046142, 11085543, 11127813, 11179471, 11245471, 11313463, 11328884, 11591713, 11593391, 11714701, 11748232, 11756653, 11840331, 11956627, 11964305, 12080472, 12138177, 12173040, 12208736, 12235242, 12374749, 12606552, 12750288, 12755686, 12851404, 12887889, 12902982, 14514686, 14532965, 14570892, 14602726, 14610316, 14704432, 14743206, 14990790, 15007388, 15024021, 15090541, 15192123, 15361831, 15550242, 15580300, 15592502, 15684615, 15734740, 15735665, 15831521, 15843377, 15851483, 15856024, 15908423, 15917661, 1614537, 16202543, 16337599, 16479015, 16492744, 16501602, 16510138, 16571800, 16585169, 16624812, 17043642, 17139261, 17237821, 17310983, 17318220, 17329361, 17390010, 17690113, 17848574, 17907153, 17936559, 18025460, 18333294, 18336191, 18359851, 18397889, 18566224, 18583933, 18585004, 18632610, 18781178, 18783169, 18814047, 18852133, 19085961, 19428175, 19505873, 19541936, 19590512, 19638633, 19648117, 19649205, 19663772, 19671680, 19837670, 19941079, 19955655, 20036872, 20080970, 20124454, 20156675, 20331637, 20547751, 20588255, 20659896, 20663877, 20703075, 20837136, 20858413, 20948295, 21097889, 21211512, 21217645, 21295542, 21422812, 21451571, 21478269, 21637567, 21750655, 21957016, 22081073, 22085928, 22180176, 22197810, 22223137, 22245141, 22290440, 22301280, 22383580, 22532570, 22787160, 22948151, 23149414, 23150757, 23150759, 23365201, 23483203, 23581014, 23612020, 23874713, 23982177, 24339722, 24389645, 25016801, 7587074, 7624148, 7651818, 7888679, 7936649, 7958853, 8187772, 8247544, 8313378, 8319905, 8413278, 8440237, 8910340, 8957072, 9070662, 9071998, 9135153, 9194564, 9207798, 9267820, 9270029, 9271120, 9294611, 9371494, 9400998, 9405685, 9430645, 9472631, 9486848, 9525742, 9535786, 9645455, 9649502, 9681831, 9707425, 9815889, 9858609]
Esr1 induces transcription of A0A8I6G5V3 [ExTRI, RegNetwork, TRED, TRRUST, DoRothEA confidence A; PMID 12750288, 12897156, 17166846, 19578757, 21169420, 22787161, 8324731]
Sp1 (Transcription factor Sp1) induces transcription of A0A8I6G5V3 [ExTRI, TRRUST, DoRothEA confidence D; PMID 11226218, 15550242, 17214373, 17634539, 18026875, 18814047, 23584477]
A6IUK8 induces transcription of A0A8I6G5V3 [ExTRI, JASPAR, RegNetwork, TRED, TRRUST, DoRothEA confidence A; PMID 10207051, 10469568, 11245471, 15734740, 20156675, 20921405]
A0A8I6AMA1 induces transcription of A0A8I6G5V3 [DoRothEA-A, ExTRI, HTRI, HTRIdb, IntAct, NTNU.Curated, TRRUST, DoRothEA confidence A; PMID 15644444, 15917661, 15927364, 19649205]
Myc (Myc proto-oncogene protein) induces transcription of A0A8I6G5V3 [DoRothEA-A, ExTRI, GEREDB, HOCOMOCO, HTRI, HTRIdb, JASPAR, NTNU.Curated, RegNetwork, TRED, DoRothEA confidence A; PMID 10348347, 12695333, 15655352, 19649205]
Taf1 induces transcription of A0A8I6G5V3 [ExTRI, GEREDB, GOA; PMID 10891494, 17237821, 9388200]
A6K4S7 represses transcription of A0A8I6G5V3 [ExTRI, GEREDB, IntAct, JASPAR, SIGNOR, TRRUST, DoRothEA confidence A; PMID 14990790, 19505873]
Elf4 induces transcription of A0A8I6G5V3 [ExTRI, GEREDB, SIGNOR, TRRUST; PMID 19380490, 23393136]
Jund (Transcription factor JunD) activates (majority of sources) or inhibits A0A8I6G5V3 [TRRUST, DoRothEA confidence D; PMID 18071306, 22493372]
Nr4a1 (Nuclear receptor subfamily 4 group A member 1) represses transcription of A0A8I6G5V3 [ExTRI, GEREDB, JASPAR, TRRUST, DoRothEA confidence A; PMID 15385570, 17139261]
A6HJD2 induces transcription of A0A8I6G5V3 [TRRUST; PMID 11256609]
A6J8V5 induces transcription of A0A8I6G5V3 [SIGNOR; PMID 16384933]
A6JTC1 represses transcription of A0A8I6G5V3 [GOA; PMID 22926524]
A6JXQ0 induces transcription of A0A8I6G5V3 [ExTRI, TRRUST, DoRothEA confidence D; PMID 22787160]
Creb1 (Cyclic AMP-responsive element-binding protein 1) represses transcription of A0A8I6G5V3 [ExTRI, NTNU.Curated; PMID 21295542]
Ell represses transcription of A0A8I6G5V3 [TRRUST; PMID 15851483]
Ep300 induces transcription of A0A8I6G5V3 [ENCODE-distal, TRRUST; PMID 11591713]
Ets1 inhibits (majority of sources) or activates A0A8I6G5V3 [PAZAR, RegNetwork, TFactS, TRED, TRRUST, DoRothEA confidence A; PMID 11424091]
Ets2 induces transcription of A0A8I6G5V3 [ExTRI, RegNetwork, TRED, TRRUST, DoRothEA confidence A; PMID 12750288]
Fezf2 represses transcription of A0A8I6G5V3 [ExTRI, SIGNOR; PMID 23677067]
Fosl2 induces transcription of A0A8I6G5V3 [TRRUST, DoRothEA confidence D; PMID 22493372]
Foxp3 regulates transcription of A0A8I6G5V3 [HTRIdb; PMID 20554955]
Fus represses transcription of A0A8I6G5V3 [TRRUST; PMID 17234782]
Jun (Transcription factor Jun) induces transcription of A0A8I6G5V3 [GEREDB, RegNetwork, TFactS, TRED, DoRothEA confidence D; PMID 10348347]
Mllt10 represses transcription of A0A8I6G5V3 [TRRUST; PMID 15851483]
Mllt3 represses transcription of A0A8I6G5V3 [TRRUST; PMID 15851483]
Npm1 (Nucleophosmin) represses transcription of A0A8I6G5V3 [TRRUST; PMID 23393136]
Nr2f1 induces transcription of A0A8I6G5V3 [NTNU.Curated; PMID 9858609]
Runx3 induces transcription of A0A8I6G5V3 [ExTRI, NTNU.Curated; PMID 19808967]
Ski induces transcription of A0A8I6G5V3 [TRRUST, DoRothEA confidence D; PMID 22411991]
Smad3 (SMAD family member 3) induces transcription of A0A8I6G5V3 [ExTRI, GEREDB, NTNU.Curated; PMID 19955655]
Srsf2 (Serine/arginine-rich splicing factor 2) induces transcription of A0A8I6G5V3 [SIGNOR; PMID 27524244]
Zbtb2 induces transcription of A0A8I6G5V3 [TRRUST, DoRothEA confidence D; PMID 19380588]
Transcription factors without a cited paper, each regulates transcription of A0A8I6G5V3: Gata3 [IntAct, PAZAR, DoRothEA confidence A]; Twist1 [TFe, DoRothEA confidence A]
Transcription factors without a cited paper, each induces transcription of A0A8I6G5V3: Max [KEGG-MEDICUS]
Binding partners, no direction known: A0A8I6G5V3 [BioGRID, DOMINO, HINT, IntAct, Lit-BM-17, NetPath; PMID 16965791, 19132120, 24147044, 28166445, 32211658, 17159902, 10218570, 10722742, 11724934, 14517261, 14596917, 14704432, 15001357, 15280377, 15715460, 15950904, 16338389, 16714300, 16803902, 16845383, 17170710, 17301054, 17347673, 17936559, 17989425, 18264029, 19166840, 19305137, 19619542, 19683495, 19827079, 20226197, 20237429, 20449836, 20479273, 20484049, 20660730, 20705607, 21060154, 21084285, 22148351, 22507962, 22524527, 22694121, 22745160, 22989009, 22991965, 23266121, 23597064, 23671280, 23685175, 23695783, 23871895, 23897459, 24456472, 24548297, 24601644, 24704029, 24755078, 24804778, 25042256, 25115702, 25145672, 25659040, 25888903, 26141769, 26720344, 26985323, 27215386, 27532490, 27709883, 27775892, 28196907, 28482147, 28553961, 29057323, 29228061, 29696695, 30809370, 31066983, 32350255, 32390036, 32904724, 32935897, 33450248, 33761253, 34634443, 34714078, 34977581, 35372071, 35992795, 36114200, 22493164, 16905769, 17373842, 17426254, 22333590, 25809483, 15640443]; Crebbp [BioGRID, HPRD; PMID 22349818, 9809062]; Dbt [Cui2007, Wang]; Eef1a1 [HINT, IntAct; PMID 17373842, 23260144]; Eef1a1l1 [HINT, IntAct; PMID 17373842, 23260144]; Eef1a1l2 [HINT, IntAct; PMID 17373842, 23260144]; Esr1 [HINT, HPRD, Lit-BM-17, SPIKE; PMID 10766163, 11178989, 17545634, 12897156, 16713569]; Fkbp3 [Lit-BM-17, SPIKE; PMID 19166840]; Hsp90b1 [HINT, Lit-BM-17; PMID 20195357, 25637791]; Med1 [HPRD, SPIKE; PMID 15848166]; Npm1 [HINT, HPRD, IntAct; PMID 15144954, 22510990, 31406141]; Nr3c1 [HPRD, SPIKE; PMID 11562347, 16713569]; Nucks1 [HINT, Lit-BM-17; PMID 20195357, 24124579]; Psme3 [HINT, HPRD, IntAct, SPIKE; PMID 18309296, 21084564]; Rbbp6 [BioGRID, HINT; PMID 29369481, 17470788, 24124579]; Rpl23 [HINT, Lit-BM-17, SPIKE; PMID 15314173, 17110929, 17310983, 15308643, 17116689, 20547751, 23169665]; Rpl5 [BioGRID, HINT, HPRD, IntAct, SPIKE; PMID 7935455, 8827714, 15308643, 17110929, 17373842, 21399665, 29547122, 14612427]; Rps3 [IntAct, Lit-BM-17; PMID 19656744]; Rps7 [HINT, IntAct, Lit-BM-17; PMID 17310983, 21561866, 33961781, 21988832, 19683495, 23169665, 23563151]; Rps7-ps23 [HINT, IntAct, Lit-BM-17; PMID 17310983, 21561866, 33961781, 21988832, 19683495, 23169665, 23563151]; Rybp [IntAct, Lit-BM-17, SPIKE; PMID 19098711]; Tbp [HINT, HPRD, SPIKE; PMID 9271120, 9388200, 16713569]; Tcap [HINT, HPRD, Lit-BM-17; PMID 16678796, 23414517]; Uba52l1 [DIP, DOMINO; PMID 19805293, 22056774, 17290220]; Ubc [DIP, DOMINO, HINT, IntAct, SPIKE; PMID 19805293, 22056774, 17290220, 12145204, 16023600, 17170710, 18566590, 19098711, 19166840, 19619542, 24143256, 30017913, 9450543]; Usp2 [HPRD, Lit-BM-17, SPIKE; PMID 17290220]; Yy1 [HINT, Wang; PMID 15210108, 22659184]